Organism: Triticum turgidum
Source: MapMan bin assignment (PLAZA 5.0)

Subgroup 1 (3):
TRITD1Av1G161470 TRITD1Av1G161630 TRITD1Bv1G147950

Regulatory kinase (1):
TRITD2Av1G085700

MapMan bin: Carbohydrate metabolism > gluconeogenesis > pyruvate orthophosphate dikinase activity
Identifier: 3.10.2
Parent bin: Carbohydrate metabolism > gluconeogenesis
Child terms with annotated genes: Carbohydrate metabolism > gluconeogenesis > pyruvate orthophosphate dikinase activity > pyruvate orthophosphate dikinase (3); Carbohydrate metabolism > gluconeogenesis > pyruvate orthophosphate dikinase activity > regulatory pyruvate orthophosphate dikinase kinase (1)
